A KEGG organism pathway
Organism: Thauera aromatica (Prokaryotes > Bacteria > Betaproteobacteria > Thauera)
The steps and any description are KEGG's general ones. This genome's genes are matched to them by orthology.
Only part of this genome's gene assignments is listed here.

[Reactions]
* UDP-N-acetyl-alpha-D-glucosamine => UDP-3-O-(3-hydroxytetradecanoyl)-N-acetylglucosamine. (3R)-3-Hydroxytetradecanoyl-[acyl-carrier protein] + UDP-N-acetyl-alpha-D-glucosamine <=> Acyl-carrier protein + UDP-3-O-(3-hydroxytetradecanoyl)-N-acetylglucosamine (R04567, EC 2.3.1.129). Catalysed by UDP-N-acetylglucosamine acyltransferase: Tharo_2055.
* UDP-3-O-(3-hydroxytetradecanoyl)-N-acetylglucosamine => UDP-3-O-(3-hydroxytetradecanoyl)-D-glucosamine. UDP-3-O-(3-hydroxytetradecanoyl)-N-acetylglucosamine + H2O <=> UDP-3-O-(3-hydroxytetradecanoyl)-D-glucosamine + Acetate (R04587, EC 3.5.1.108). Catalysed by UDP-3-O-[3-hydroxymyristoyl] N-acetylglucosamine deacetylase: Tharo_0930.
* UDP-2,3-bis(3-hydroxytetradecanoyl)glucosamine + Lipid X => Lipid A disaccharide. UDP-2,3-bis(3-hydroxytetradecanoyl)glucosamine + Lipid X <=> UDP + Lipid A disaccharide (R04606, EC 2.4.1.182). Catalysed by lipid-A-disaccharide synthase: Tharo_2054.
* Lipid A disaccharide => 2,3,2'3'-Tetrakis(3-hydroxytetradecanoyl)-D-glucosaminyl-1,6-beta-D-glucosamine 1,4'-bisphosphate. ATP + Lipid A disaccharide <=> ADP + 2,3,2'3'-Tetrakis(3-hydroxytetradecanoyl)-D-glucosaminyl-1,6-beta-D-glucosamine 1,4'-bisphosphate (R04657, EC 2.7.1.130). Catalysed by tetraacyldisaccharide 4'-kinase: Tharo_2193.

[Other genes on the map]
* Tharo_3247: lipopolysaccharide core biosynthesis protein RfaG [K02844; EC 2.4.1.-]
* Tharo_3248: lipopolysaccharide core heptose(I) kinase RfaP [K02848; EC 2.7.1.235]

This pathway is Lipopolysaccharide biosynthesis - Thauera aromatica.
KEGG pathway tak00540
Class: Metabolism > Glycan biosynthesis and metabolism
